# Solute transport > carrier-mediated transport > CPA superfamily

Organism: Ostreococcus lucimarinus
Source: MapMan bin assignment (Mercator4 X4, Ensembl Plants 39)

Solute transport > carrier-mediated transport > CPA superfamily > CPA-1 family (2):
- OSTLU_2316 (CPA1 family transporter: sodium ion/proton)
- OSTLU_1871 (CPA1 family transporter: sodium ion/proton)

Solute transport > carrier-mediated transport > CPA superfamily > CPA-2 family (3):
Kea1, OSTLU_51113, OSTLU_43431

Identifier: 24.2.8
Parent bin: Solute transport > carrier-mediated transport
Child terms with annotated genes: Solute transport > carrier-mediated transport > CPA superfamily > CPA-1 family (2); Solute transport > carrier-mediated transport > CPA superfamily > CPA-2 family (3)
